Pathway: Phenylalanine, tyrosine and tryptophan biosynthesis - Lactococcus formosensis
KEGG pathway lfo00400
Organism: Lactococcus formosensis (Prokaryotes > Bacteria > Bacilli > Lactococcus)
Derived from the reference map by orthology, which does not show that the pathway is active here.
Only part of this genome's gene assignments is listed here.
Class: Metabolism > Amino acid metabolism

## Shikimate pathway, phosphoenolpyruvate + erythrose-4P => chorismate (module M00022, partly present)
(1) Phosphoenolpyruvate + D-Erythrose 4-phosphate => 2-Dehydro-3-deoxy-D-arabino-heptonate 7-phosphate. Phosphoenolpyruvate + D-Erythrose 4-phosphate + H2O <=> 2-Dehydro-3-deoxy-D-arabino-heptonate 7-phosphate + Orthophosphate (R01826, EC 2.5.1.54). Catalysed by 3-deoxy-7-phosphoheptulonate synthase: LMK00_00300.
(2) 2-Dehydro-3-deoxy-D-arabino-heptonate 7-phosphate => 3-Dehydroquinate. 2-Dehydro-3-deoxy-D-arabino-heptonate 7-phosphate <=> 3-Dehydroquinate + Orthophosphate (R03083, EC 4.2.3.4). Catalysed by 3-dehydroquinate synthase: aroB (LMK00_02215).
(3) 3-Dehydroquinate <=> 3-Dehydroshikimate. 3-Dehydroquinate <=> 3-Dehydroshikimate + H2O (R03084, EC 4.2.1.10). Catalysed by 3-dehydroquinate dehydratase I: aroD (LMK00_02725).
(4) 3-Dehydroshikimate <=> Shikimate. Reaction R02413.
(5) Shikimate => Shikimate 3-phosphate. ATP + Shikimate <=> ADP + Shikimate 3-phosphate (R02412, EC 2.7.1.71). Catalysed by shikimate kinase: LMK00_02280.
(6) Shikimate 3-phosphate <=> 5-O-(1-Carboxyvinyl)-3-phosphoshikimate. Phosphoenolpyruvate + Shikimate 3-phosphate <=> Orthophosphate + 5-O-(1-Carboxyvinyl)-3-phosphoshikimate (R03460, EC 2.5.1.19). Catalysed by 3-phosphoshikimate 1-carboxyvinyltransferase: aroA (LMK00_02275).
(7) 5-O-(1-Carboxyvinyl)-3-phosphoshikimate => Chorismate. 5-O-(1-Carboxyvinyl)-3-phosphoshikimate <=> Chorismate + Orthophosphate (R01714, EC 4.2.3.5). Catalysed by chorismate synthase: aroC (LMK00_02235).

## Further reactions
- Chorismate <=> Prephenate (R01715, EC 5.4.99.5). Catalysed by chorismate mutase: LMK00_11235.
